Organism: Sedimentibacter saalensis. Proteins placed by automatic annotation (unreviewed entries).

Sub-pathway: glycine from L-serine
Step 1 of 1: glycine hydroxymethyltransferase (EC 2.1.2.1). Genes: glyA (LY60_00477, A0A562JL07)
  (6R)-5,10-methylene-5,6,7,8-tetrahydrofolate + glycine + H2O = (6S)-5,6,7,8-tetrahydrofolate + L-serine [RHEA:15481]

Pathway: glycine biosynthesis (amino-acid biosynthesis) in Sedimentibacter saalensis.
